# RNA biosynthesis > RNA polymerase II-dependent transcription > transcription co-activation

Organism: Asparagus officinalis
Source: MapMan bin assignment (PLAZA 5.0)

RNA biosynthesis > RNA polymerase II-dependent transcription > transcription co-activation > TAF module shared with SAGA/TFIId complexes (5):
- evm.TU.AsparagusV1_05.292.V1.1
- evm.TU.AsparagusV1_01.257.V1.1
- evm.TU.AsparagusV1_05.3146.V1.1
- evm.TU.AsparagusV1_05.3372.V1.1
- evm.TU.AsparagusV1_02.834.V1.1

RNA biosynthesis > RNA polymerase II-dependent transcription > transcription co-activation > TFIId complex (16):
evm.TU.AsparagusV1_03.491.V1.1, evm.TU.AsparagusV1_08.1284.V1.1, evm.TU.AsparagusV1_03.2999.V1.1, evm.TU.AsparagusV1_08.700.V1.1, evm.TU.AsparagusV1_03.203.V1.1, evm.TU.AsparagusV1_03.2085.V1.1, evm.TU.AsparagusV1_08.513.V1.1, evm.TU.AsparagusV1_09.374.V1.1, evm.TU.AsparagusV1_08.3198.V1.1, evm.TU.AsparagusV1_10.1047.V1.1, evm.TU.AsparagusV1_07.3325.V1.1, evm.TU.AsparagusV1_03.226.V1.1, evm.TU.AsparagusV1_01.445.V1.1, evm.TU.AsparagusV1_02.2179.V1.1, evm.TU.AsparagusV1_07.2934.V1.1, evm.TU.AsparagusV1_01.474.V1.1

RNA biosynthesis > RNA polymerase II-dependent transcription > transcription co-activation > SAGA complex (24):
evm.TU.AsparagusV1_01.659.V1.1, evm.TU.AsparagusV1_02.2179.V1.1, evm.TU.AsparagusV1_02.801.V1.1, evm.TU.AsparagusV1_03.1352.V1.1, evm.TU.AsparagusV1_03.203.V1.1, evm.TU.AsparagusV1_03.226.V1.1, evm.TU.AsparagusV1_03.3130.V1.1, evm.TU.AsparagusV1_04.218.V1.1, evm.TU.AsparagusV1_05.1918.V1.1, evm.TU.AsparagusV1_05.2440.V1.1, evm.TU.AsparagusV1_05.3426.V1.1, evm.TU.AsparagusV1_05.3500.V1.1, evm.TU.AsparagusV1_05.78.V1.1, evm.TU.AsparagusV1_06.2021.V1.1, evm.TU.AsparagusV1_06.660.V1.1, evm.TU.AsparagusV1_07.1591.V1.1, evm.TU.AsparagusV1_07.2567.V1.1, evm.TU.AsparagusV1_07.2975.V1.1, evm.TU.AsparagusV1_07.432.V1.1, evm.TU.AsparagusV1_07.934.V1.1, evm.TU.AsparagusV1_08.2030.V1.1, evm.TU.AsparagusV1_08.3198.V1.1, evm.TU.AsparagusV1_09.41.V1.1, evm.TU.AsparagusV1_10.502.V1.1

RNA biosynthesis > RNA polymerase II-dependent transcription > transcription co-activation > MEDIATOR complex (39):
evm.TU.AsparagusV1_01.191.V1.1, evm.TU.AsparagusV1_01.523.V1.1, evm.TU.AsparagusV1_01.723.V1.1, evm.TU.AsparagusV1_01.725.V1.1, evm.TU.AsparagusV1_02.1333.V1.1, evm.TU.AsparagusV1_02.1624.V1.1, evm.TU.AsparagusV1_02.1954.V1.1, evm.TU.AsparagusV1_02.1955.V1.1, evm.TU.AsparagusV1_03.1235.V1.1, evm.TU.AsparagusV1_03.1535.V1.1, evm.TU.AsparagusV1_03.2429.V1.1, evm.TU.AsparagusV1_03.3042.V1.1, evm.TU.AsparagusV1_03.764.V1.1, evm.TU.AsparagusV1_04.1057.V1.1, evm.TU.AsparagusV1_04.1981.V1.1, evm.TU.AsparagusV1_04.296.V1.1, evm.TU.AsparagusV1_04.3354.V1.1, evm.TU.AsparagusV1_04.3498.V1.1, evm.TU.AsparagusV1_04.931.V1.1, evm.TU.AsparagusV1_05.1030.V1.1, evm.TU.AsparagusV1_05.1935.V1.1, evm.TU.AsparagusV1_05.281.V1.1, evm.TU.AsparagusV1_05.2955.V1.1, evm.TU.AsparagusV1_05.3206.V1.1, evm.TU.AsparagusV1_05.3540.V1.1,
evm.TU.AsparagusV1_05.590.V1.1, evm.TU.AsparagusV1_05.591.V1.1, evm.TU.AsparagusV1_06.521.V1.1, evm.TU.AsparagusV1_07.1540.V1.1, evm.TU.AsparagusV1_07.1902.V1.1, evm.TU.AsparagusV1_07.381.V1.1, evm.TU.AsparagusV1_07.804.V1.1, evm.TU.AsparagusV1_08.2743.V1.1, evm.TU.AsparagusV1_08.30.V1.1, evm.TU.AsparagusV1_08.3040.V1.1, evm.TU.AsparagusV1_08.3180.V1.1, evm.TU.AsparagusV1_08.494.V1.1, evm.TU.AsparagusV1_10.1336.V1.1, evm.TU.AsparagusV1_Unassigned.210.V1.1

Identifier: 15.3.4
Parent bin: RNA biosynthesis > RNA polymerase II-dependent transcription
Child terms with annotated genes: RNA biosynthesis > RNA polymerase II-dependent transcription > transcription co-activation > TAF module shared with SAGA/TFIId complexes (5); RNA biosynthesis > RNA polymerase II-dependent transcription > transcription co-activation > TFIId complex (16); RNA biosynthesis > RNA polymerase II-dependent transcription > transcription co-activation > SAGA complex (24); RNA biosynthesis > RNA polymerase II-dependent transcription > transcription co-activation > MEDIATOR complex (39)
